Cell wall organisation > cutin and suberin > cuticular lipid formation > monoacylglyceryl ester monomer biosynthesis > cutin sn-glycerol-3-phosphate acyltransferase
Coffea canephora, MapMan bin assignment (PLAZA 5.0)

Identifier: 21.9.1.5.1
Parent bin: Cell wall organisation > cutin and suberin > cuticular lipid formation > monoacylglyceryl ester monomer biosynthesis

Genes assigned to this bin (2):
- Cc02_g38130
- Cc06_g01530
